EMBL GEMs Stigmatella aurantiaca DW4 3 1: Amino acids and related molecules
Organism: Stigmatella aurantiaca DW4 3 1
14 reactions and 12 genes.
The model file names no subsystems; reactions are grouped by the subsystem or pathway that their identifiers have in BiGG, VMH, KEGG or MetaCyc, so a group may be only a fragment of its pathway.

- N2-Acetyl-L-ornithine + H2O -> Acetate + L Ornithine in the cytosol. Acetylornithine deacetylase (EC 3.5.1.14, 3.5.1.16), encoded by WP_002612718.1.
- Carbamoyl phosphate + L Ornithine <-> L-Citrulline + H+ + Phosphate in the cytosol. Ornithine carbamoyltransferase (EC 2.1.3.3), encoded by WP_002618913.1.
- 2-Oxoglutarate + L Ornithine -> L-Glutamate + L-Glutamate 5-semialdehyde in the cytosol. Ornithine transaminase (EC 2.6.1.13), encoded by WP_002618422.1.
- L-Glutamate + 3-(Imidazol-4-yl)-2-oxopropyl phosphate -> 2-Oxoglutarate + H+ + L-Histidinol phosphate in the cytosol. Histidinol phosphate transaminase (EC 2.6.1.9), encoded by WP_002612967.1 or WP_002620070.1.
- Reduced glutathione + H2O <-> Cys-Gly + L-Glutamate in the extracellular space. Gamma glutamyltransferase (EC 3.4.19, 3.4.19.13), encoded by WP_002612010.1.
- NAD+ + 3-Hydroxy-2-methylpropanoate -> H+ + NADH + 2R 2 Methyl 3 oxopropanoate in the cytosol. 3 hydroxyisobutyrate dehydrogenase, encoded by WP_002617939.1.
- L-Glutamine + 5-[(5-phospho-1-deoxyribulos-1-ylamino)methylideneamino]-1-(5-phosphoribosyl)imidazole-4-carboxamide -> 5-Amino-1-(5-Phospho-D-ribosyl)imidazole-4-carboxamide + D-erythro-1-(Imidazol-4-yl)glycerol 3-phosphate + L-Glutamate + 2 H+ in the cytosol. Imidazole glycerol 3 phosphate synthase (EC 2.4.2.-, 4.1.3.-, 4.3.2.), encoded by WP_002612980.1.
- H2O + 4-Imidazolone-5-propanoate -> N-Formimidoyl-L-glutamate in the cytosol. Imidazolonepropionase (EC 3.5.2, 3.5.2.7), encoded by WP_002618672.1.
- H2O + N-Formimidoyl-L-glutamate -> L-Glutamate + Formamide in the cytosol. Formimidoylglutamase (EC 3.5.3.8), no gene assigned.
- CoA + NAD+ + S Methylmalonate semialdehyde -> CO2 + NADH + Propanoyl-CoA in the cytosol. Methylmalonate semialdehyde dehydrogenase  acylating, no gene assigned.
- H+ + H2O + 1-(5-Phosphoribosyl)-AMP -> 1-(5-Phosphoribosyl)-5-[(5-phosphoribosylamino)methylideneamino]imidazole-4-carboxamide in the cytosol. Phosphoribosyl AMP cyclohydrolase (EC 3.5.4.19), encoded by WP_002612950.1.
- L-Cysteine + H2O -> H+ + Hydrogen sulfide + Ammonium + Pyruvate in the cytosol. Tryptophanase  L cysteine (EC 4.4.1.1, 4.4.1.28, 4.4.1.8), encoded by WP_013377404.1.
- Reduced thioredoxin + L Methionine S oxide -> H2O + L-Methionine + Oxidized thioredoxin in the cytosol. L methionine S oxide reductase  trdrd (EC 1.8.4.13, 1.8.4.14), encoded by WP_013376549.1.
- Hydrogen peroxide + L-Methionine -> H2O + L Methionine S oxide in the cytosol. L methionine S oxide reductase  H2O2, encoded by WP_013376549.1.

Genes: WP_002612718.1, WP_002612010.1, WP_002617939.1, WP_002612967.1, WP_002620070.1, WP_002612980.1, WP_002618672.1, WP_013376549.1, WP_002618913.1, WP_002618422.1, WP_002612950.1, WP_013377404.1